A KEGG organism pathway
Organism: Pseudomonas tritici (Prokaryotes > Bacteria > other Gammaproteobacteria > Pseudomonas)
Derived from the reference map by orthology, which does not show that the pathway is active here.

[Reaction sequence 1]
1) L-Leucine <=> 4-Methyl-2-oxopentanoate. L-Leucine + 2-Oxoglutarate <=> 4-Methyl-2-oxopentanoate + L-Glutamate (R01090, EC 2.6.1.42). Catalysed by branched-chain amino acid aminotransferase: HU722_0011035.
2) 4-Methyl-2-oxopentanoate + Enzyme N6-(lipoyl)lysine => [Dihydrolipoyllysine-residue (2-methylpropanoyl)transferase] S-(3-methylbutanoyl)dihydrolipoyllysine. 4-Methyl-2-oxopentanoate + Thiamin diphosphate <=> 3-Methyl-1-hydroxybutyl-ThPP + CO2 (R07601, EC 1.2.4.4). Catalysed by 2-oxoisovalerate dehydrogenase E1 component subunit alpha: HU722_0011055; 2-oxoisovalerate dehydrogenase E1 component subunit beta: HU722_0011050. Then: 3-Methyl-1-hydroxybutyl-ThPP + Enzyme N6-(lipoyl)lysine <=> [Dihydrolipoyllysine-residue (2-methylpropanoyl)transferase] S-(3-methylbutanoyl)dihydrolipoyllysine + Thiamin diphosphate (R07602, EC 1.2.4.4). Catalysed by 2-oxoisovalerate dehydrogenase E1 component subunit alpha: HU722_0011055; 2-oxoisovalerate dehydrogenase E1 component subunit beta: HU722_0011050.
3) [Dihydrolipoyllysine-residue (2-methylpropanoyl)transferase] S-(3-methylbutanoyl)dihydrolipoyllysine => 3-Methylbutanoyl-CoA + Enzyme N6-(dihydrolipoyl)lysine. 3-Methylbutanoyl-CoA + Enzyme N6-(dihydrolipoyl)lysine <=> CoA + [Dihydrolipoyllysine-residue (2-methylpropanoyl)transferase] S-(3-methylbutanoyl)dihydrolipoyllysine (R04097, EC 2.3.1.168). Catalysed by 2-oxoisovalerate dehydrogenase E2 component (dihydrolipoyl transacylase): HU722_0011045.
4) Enzyme N6-(dihydrolipoyl)lysine => Enzyme N6-(lipoyl)lysine. Enzyme N6-(dihydrolipoyl)lysine + NAD+ <=> Enzyme N6-(lipoyl)lysine + NADH + H+ (R07618, EC 1.8.1.4). Catalysed by dihydrolipoyl dehydrogenase: lpdA (HU722_0011040), lpdA (HU722_0009965).
5) From the product of step 3: 3-Methylbutanoyl-CoA => 3-Methylcrotonyl-CoA. 3-Methylbutanoyl-CoA + FAD <=> 3-Methylcrotonyl-CoA + FADH2 (R04095, EC 1.3.8.4, 1.3.8.7). Catalysed by acyl-CoA dehydrogenase: HU722_0018290, HU722_0021540; isovaleryl-CoA dehydrogenase: HU722_0018320.
6) 3-Methylcrotonyl-CoA => 3-Methylglutaconyl-CoA. ATP + 3-Methylcrotonyl-CoA + HCO3- <=> ADP + Orthophosphate + 3-Methylglutaconyl-CoA (R04138, EC 6.4.1.4). Catalysed by 3-methylcrotonyl-CoA carboxylase alpha subunit: HU722_0018335; 3-methylcrotonyl-CoA carboxylase beta subunit: HU722_0018325.
7) 3-Methylglutaconyl-CoA <=> (S)-3-Hydroxy-3-methylglutaryl-CoA. (S)-3-Hydroxy-3-methylglutaryl-CoA <=> 3-Methylglutaconyl-CoA + H2O (R02085, EC 4.2.1.18). Catalysed by methylglutaconyl-CoA hydratase: HU722_0018330.
8) (S)-3-Hydroxy-3-methylglutaryl-CoA => Acetoacetate. (S)-3-Hydroxy-3-methylglutaryl-CoA <=> Acetyl-CoA + Acetoacetate (R01360, EC 4.1.3.4). Catalysed by hydroxymethylglutaryl-CoA lyase: HU722_0018305, HU722_0019650, HU722_0008100.

[Further reactions]
  L-Leucine <=> 4-Methyl-2-oxopentanoate. L-Leucine + H2O + NAD+ <=> 4-Methyl-2-oxopentanoate + Ammonia + NADH + H+ (R01088, EC 1.4.1.9). Catalysed by leucine dehydrogenase: HU722_0006375.
  3-Methyl-2-oxobutanoic acid + Thiamin diphosphate => 2-Methyl-1-hydroxypropyl-ThPP. 3-Methyl-2-oxobutanoic acid + Thiamin diphosphate <=> 2-Methyl-1-hydroxypropyl-ThPP + CO2 (R07599, EC 1.2.4.4). Catalysed by 2-oxoisovalerate dehydrogenase E1 component subunit alpha: HU722_0011055; 2-oxoisovalerate dehydrogenase E1 component subunit beta: HU722_0011050.
  2-Methyl-1-hydroxypropyl-ThPP + Enzyme N6-(lipoyl)lysine <=> [Dihydrolipoyllysine-residue (2-methylpropanoyl)transferase] S-(2-methylpropanoyl)dihydrolipoyllysine + Thiamin diphosphate (R07600, EC 1.2.4.4). Catalysed by 2-oxoisovalerate dehydrogenase E1 component subunit alpha: HU722_0011055; 2-oxoisovalerate dehydrogenase E1 component subunit beta: HU722_0011050.
  (S)-3-Methyl-2-oxopentanoic acid + Thiamin diphosphate => 2-Methyl-1-hydroxybutyl-ThPP. (S)-3-Methyl-2-oxopentanoic acid + Thiamin diphosphate <=> 2-Methyl-1-hydroxybutyl-ThPP + CO2 (R07603, EC 1.2.4.4). Catalysed by 2-oxoisovalerate dehydrogenase E1 component subunit alpha: HU722_0011055; 2-oxoisovalerate dehydrogenase E1 component subunit beta: HU722_0011050.
  Enzyme N6-(lipoyl)lysine + 2-Methyl-1-hydroxybutyl-ThPP => [Dihydrolipoyllysine-residue (2-methylpropanoyl)transferase] S-(2-methylbutanoyl)dihydrolipoyllysine + Thiamin diphosphate. 2-Methyl-1-hydroxybutyl-ThPP + Enzyme N6-(lipoyl)lysine <=> [Dihydrolipoyllysine-residue (2-methylpropanoyl)transferase] S-(2-methylbutanoyl)dihydrolipoyllysine + Thiamin diphosphate (R07604, EC 1.2.4.4). Catalysed by 2-oxoisovalerate dehydrogenase E1 component subunit alpha: HU722_0011055; 2-oxoisovalerate dehydrogenase E1 component subunit beta: HU722_0011050.
  [Dihydrolipoyllysine-residue (2-methylpropanoyl)transferase] S-(2-methylbutanoyl)dihydrolipoyllysine => (S)-2-Methylbutanoyl-CoA + Enzyme N6-(dihydrolipoyl)lysine. (S)-2-Methylbutanoyl-CoA + Enzyme N6-(dihydrolipoyl)lysine <=> CoA + [Dihydrolipoyllysine-residue (2-methylpropanoyl)transferase] S-(2-methylbutanoyl)dihydrolipoyllysine (R03174, EC 2.3.1.168). Catalysed by 2-oxoisovalerate dehydrogenase E2 component (dihydrolipoyl transacylase): HU722_0011045.
  (S)-2-Methylbutanoyl-CoA => 2-Methylbut-2-enoyl-CoA. (S)-2-Methylbutanoyl-CoA + Acceptor <=> 2-Methylbut-2-enoyl-CoA + Reduced acceptor (R03172, EC 1.3.8.1, 1.3.8.7). Catalysed by butyryl-CoA dehydrogenase: HU722_0015270; acyl-CoA dehydrogenase: HU722_0018290, HU722_0021540.
  2-Methylbut-2-enoyl-CoA => (2S,3S)-3-Hydroxy-2-methylbutanoyl-CoA. (2S,3S)-3-Hydroxy-2-methylbutanoyl-CoA <=> 2-Methylbut-2-enoyl-CoA + H2O (R04204, EC 4.2.1.17). Catalysed by enoyl-CoA hydratase: HU722_0015265; 3-hydroxyacyl-CoA dehydrogenase / enoyl-CoA hydratase / 3-hydroxybutyryl-CoA epimerase: HU722_0022230; 3-hydroxyacyl-CoA dehydrogenase / enoyl-CoA hydratase / 3-hydroxybutyryl-CoA epimerase / enoyl-CoA isomerase: fadB (HU722_0008760).
  (2S,3S)-3-Hydroxy-2-methylbutanoyl-CoA <=> 2-Methylacetoacetyl-CoA. (2S,3S)-3-Hydroxy-2-methylbutanoyl-CoA + NAD+ <=> 2-Methylacetoacetyl-CoA + NADH + H+ (R04203, EC 1.1.1.35). Catalysed by 3-hydroxyacyl-CoA dehydrogenase / enoyl-CoA hydratase / 3-hydroxybutyryl-CoA epimerase: HU722_0022230; 3-hydroxyacyl-CoA dehydrogenase / enoyl-CoA hydratase / 3-hydroxybutyryl-CoA epimerase / enoyl-CoA isomerase: fadB.
  2-Methylacetoacetyl-CoA => Propanoyl-CoA + Acetyl-CoA. Propanoyl-CoA + Acetyl-CoA <=> CoA + 2-Methylacetoacetyl-CoA (R00927, EC 2.3.1.16). Catalysed by acetyl-CoA acyltransferase: HU722_0020125, fadA (HU722_0008765).
  Acetyl-CoA <=> Acetoacetyl-CoA. 2 Acetyl-CoA <=> CoA + Acetoacetyl-CoA (R00238, EC 2.3.1.16, 2.3.1.9). Catalysed by acetyl-CoA C-acetyltransferase: HU722_0011170, HU722_0015275, HU722_0016685, HU722_0022235, HU722_0026230, HU722_0004170; acetyl-CoA acyltransferase: HU722_0020125, fadA.
  [Dihydrolipoyllysine-residue (2-methylpropanoyl)transferase] S-(2-methylpropanoyl)dihydrolipoyllysine => 2-Methylpropanoyl-CoA + Enzyme N6-(dihydrolipoyl)lysine. 2-Methylpropanoyl-CoA + Enzyme N6-(dihydrolipoyl)lysine <=> CoA + [Dihydrolipoyllysine-residue (2-methylpropanoyl)transferase] S-(2-methylpropanoyl)dihydrolipoyllysine (R02662, EC 2.3.1.168). Catalysed by 2-oxoisovalerate dehydrogenase E2 component (dihydrolipoyl transacylase): HU722_0011045.
  2-Methylpropanoyl-CoA => 2-Methylprop-2-enoyl-CoA. 2-Methylpropanoyl-CoA + Acceptor <=> 2-Methylprop-2-enoyl-CoA + Reduced acceptor (R02661, EC 1.3.8.1, 1.3.8.7). Catalysed by butyryl-CoA dehydrogenase: HU722_0015270; acyl-CoA dehydrogenase: HU722_0018290, HU722_0021540.
  2-Methylprop-2-enoyl-CoA => (S)-3-Hydroxyisobutyryl-CoA. 2-Methylprop-2-enoyl-CoA + H2O <=> (S)-3-Hydroxyisobutyryl-CoA (R04224, EC 4.2.1.17). Catalysed by enoyl-CoA hydratase: HU722_0015265; 3-hydroxyacyl-CoA dehydrogenase / enoyl-CoA hydratase / 3-hydroxybutyryl-CoA epimerase: HU722_0022230; 3-hydroxyacyl-CoA dehydrogenase / enoyl-CoA hydratase / 3-hydroxybutyryl-CoA epimerase / enoyl-CoA isomerase: fadB.
  (S)-3-Hydroxyisobutyrate <=> (S)-Methylmalonate semialdehyde. (S)-3-Hydroxyisobutyrate + NAD+ <=> (S)-Methylmalonate semialdehyde + NADH + H+ (R05066, EC 1.1.1.31). Catalysed by 3-hydroxyisobutyrate dehydrogenase: mmsB (HU722_0024780).
  (S)-Methylmalonate semialdehyde => Methylmalonate. (S)-Methylmalonate semialdehyde + NAD+ + H2O <=> Methylmalonate + NADH + H+ (R03869, EC 1.2.1.3). Catalysed by aldehyde dehydrogenase (NAD+): HU722_0019020.
  3-Methylcrotonyl-CoA <=> 3-Hydroxyisovaleryl-CoA. 3-Hydroxyisovaleryl-CoA <=> 3-Methylcrotonyl-CoA + H2O (R04137, EC 4.2.1.17). Catalysed by enoyl-CoA hydratase: HU722_0015265; 3-hydroxyacyl-CoA dehydrogenase / enoyl-CoA hydratase / 3-hydroxybutyryl-CoA epimerase: HU722_0022230; 3-hydroxyacyl-CoA dehydrogenase / enoyl-CoA hydratase / 3-hydroxybutyryl-CoA epimerase / enoyl-CoA isomerase: fadB.
  Acetoacetate <=> Acetoacetyl-CoA. Succinyl-CoA + Acetoacetate <=> Succinate + Acetoacetyl-CoA (R00410, EC 2.8.3.5). Catalysed by 3-oxoacid CoA-transferase subunit A: HU722_0011180; 3-oxoacid CoA-transferase subunit B: HU722_0011175.
  Acetoacetate => Acetoacetyl-CoA. ATP + Acetoacetate + CoA <=> AMP + Diphosphate + Acetoacetyl-CoA (R01357, EC 6.2.1.16). Catalysed by acetoacetyl-CoA synthetase: HU722_0016855, HU722_0026225.
  L-Valine <=> 3-Methyl-2-oxobutanoic acid. L-Valine + 2-Oxoglutarate <=> 3-Methyl-2-oxobutanoic acid + L-Glutamate (R01214, EC 2.6.1.42). Catalysed by branched-chain amino acid aminotransferase: HU722_0011035.
  L-Valine <=> 3-Methyl-2-oxobutanoic acid. L-Valine + H2O + NAD+ <=> 3-Methyl-2-oxobutanoic acid + Ammonia + NADH + H+ (R01434, EC 1.4.1.9). Catalysed by leucine dehydrogenase: HU722_0006375.
  2-Methyl-3-oxopropanoate => Propanoyl-CoA. 2-Methyl-3-oxopropanoate + CoA + NAD+ <=> Propanoyl-CoA + CO2 + NADH + H+ (R00922, EC 1.2.1.27). Catalysed by malonate-semialdehyde dehydrogenase (acetylating) / methylmalonate-semialdehyde dehydrogenase: HU722_0011770, HU722_0024785, HU722_0004550.
  L-Isoleucine <=> (S)-3-Methyl-2-oxopentanoic acid. L-Isoleucine + 2-Oxoglutarate <=> (S)-3-Methyl-2-oxopentanoic acid + L-Glutamate (R02199, EC 2.6.1.42). Catalysed by branched-chain amino acid aminotransferase: HU722_0011035.
  L-3-Aminoisobutanoate <=> (S)-Methylmalonate semialdehyde. L-Alanine + (S)-Methylmalonate semialdehyde <=> Pyruvate + L-3-Aminoisobutanoate (R04187, EC 2.6.1.18). Catalysed by beta-alanine--pyruvate transaminase: HU722_0004545.
  L-3-Aminoisobutanoate <=> (S)-Methylmalonate semialdehyde. L-3-Aminoisobutanoate + 2-Oxoglutarate <=> (S)-Methylmalonate semialdehyde + L-Glutamate (R04188, EC 2.6.1.22). Catalysed by 4-aminobutyrate aminotransferase / (S)-3-amino-2-methylpropionate transaminase / 5-aminovalerate transaminase: gabT (HU722_0018915), HU722_0006805.

Name of this pathway: Valine, leucine and isoleucine degradation - Pseudomonas tritici
KEGG pathway ptrt00280
Class: Metabolism > Amino acid metabolism

[Modules complete in this genome]
  Leucine degradation, leucine => acetoacetate + acetyl-CoA (M00036)
